# Vitamin B6 metabolism - Corynebacterium doosanense
KEGG pathway cdo00750
Organism: Corynebacterium doosanense (Prokaryotes > Bacteria > Actinomycetota > Corynebacterium)
The steps and any description are KEGG's general ones. This genome's genes are matched to them by orthology.
Class: Metabolism > Metabolism of cofactors and vitamins

Reactions:
2-Oxo-3-hydroxy-4-phosphobutanoate <=> O-Phospho-4-hydroxy-L-threonine. O-Phospho-4-hydroxy-L-threonine + 2-Oxoglutarate <=> 2-Oxo-3-hydroxy-4-phosphobutanoate + L-Glutamate (R05085, EC 2.6.1.52). Catalysed by phosphoserine aminotransferase: CDOO_04085.
Pyridoxine phosphate => Pyridoxal phosphate. Pyridoxine phosphate + Oxygen <=> Hydrogen peroxide + Pyridoxal phosphate (R00278, EC 1.4.3.5). Catalysed by pyridoxamine 5'-phosphate oxidase: CDOO_05215.
D-Ribose 5-phosphate + D-Glyceraldehyde 3-phosphate + L-Glutamine => Pyridoxal phosphate. D-Ribose 5-phosphate + D-Glyceraldehyde 3-phosphate + L-Glutamine <=> Pyridoxal phosphate + L-Glutamate + 3 H2O + Orthophosphate (R10089, EC 4.3.3.6). Catalysed by pyridoxal 5'-phosphate synthase pdxS subunit: CDOO_10635.
O-Phospho-4-hydroxy-L-threonine => 4-Hydroxy-L-threonine. O-Phospho-4-hydroxy-L-threonine + H2O <=> 4-Hydroxy-L-threonine + Orthophosphate (R05086, EC 4.2.3.1). Catalysed by threonine synthase: CDOO_09745.
Pyridoxal => Pyridoxal phosphate. ATP + Pyridoxal <=> ADP + Pyridoxal phosphate (R00174, EC 2.7.1.35). Catalysed by pyridoxine kinase: CDOO_10125.
Pyridoxine <=> Pyridoxal. Pyridoxine + Oxygen <=> Pyridoxal + Hydrogen peroxide (R01711, EC 1.4.3.5). Catalysed by pyridoxamine 5'-phosphate oxidase: CDOO_05215.
Pyridoxine => Pyridoxine phosphate. ATP + Pyridoxine <=> ADP + Pyridoxine phosphate (R01909, EC 2.7.1.35). Catalysed by pyridoxine kinase: CDOO_10125.
Pyridoxamine phosphate => Pyridoxal phosphate. Pyridoxamine phosphate + H2O + Oxygen <=> Pyridoxal phosphate + Ammonia + Hydrogen peroxide (R00277, EC 1.4.3.5). Catalysed by pyridoxamine 5'-phosphate oxidase: CDOO_05215.
Pyridoxamine <=> Pyridoxal. Pyridoxamine + H2O + Oxygen <=> Pyridoxal + Ammonia + Hydrogen peroxide (R01710, EC 1.4.3.5). Catalysed by pyridoxamine 5'-phosphate oxidase: CDOO_05215.
Pyridoxamine => Pyridoxamine phosphate. ATP + Pyridoxamine <=> ADP + Pyridoxamine phosphate (R02493, EC 2.7.1.35). Catalysed by pyridoxine kinase: CDOO_10125.

Compounds on the reference map, across all species:
Pyridoxal phosphate; L-Glutamine; D-Ribose 5-phosphate; D-Glyceraldehyde 3-phosphate; Succinate semialdehyde; Pyridoxal; Glycolaldehyde; D-Erythrose 4-phosphate; Pyridoxine; Pyridoxamine; Pyridoxine phosphate; Pyridoxamine phosphate; 4-Pyridoxate; 4-Pyridoxolactone; 2-(Acetamidomethylene)succinate; 3-Hydroxy-2-methylpyridine-5-carboxylate; 4-Phospho-D-erythronate; 2-(Hydroxymethyl)-4-oxobutanoate; 3-Hydroxy-2-methylpyridine-4,5-dicarboxylate; 2-(Hydroxymethyl)-3-(acetamidomethylene)succinate; 3-Hydroxy-4-hydroxymethyl-2-methylpyridine-5-carboxylate; 2-Methyl-3-hydroxy-5-formylpyridine-4-carboxylate; Isopyridoxal; 5-Pyridoxolactone; 2-Oxo-3-hydroxy-4-phosphobutanoate; O-Phospho-4-hydroxy-L-threonine; 4-Hydroxy-L-threonine; 2-Amino-3-oxo-4-phosphonooxybutyrate; 3-Amino-2-oxopropyl phosphate

Related pathways:
Glycolysis / Gluconeogenesis; Pentose phosphate pathway; Glyoxylate and dicarboxylate metabolism; Butanoate metabolism; Thiamine metabolism
